Organism: Cryptococcus wingfieldii CBS 7118. Proteins placed by automatic annotation (unreviewed entries).

Sub-pathway: dimethylallyl diphosphate from isopentenyl diphosphate
Step 1 of 1: isopentenyl-diphosphate Delta-isomerase (EC 5.3.3.2). Genes: L198_05141 (A0A1E3J0V0)
  isopentenyl diphosphate = dimethylallyl diphosphate [RHEA:23284]

Pathway: dimethylallyl diphosphate biosynthesis (isoprenoid biosynthesis) in Cryptococcus wingfieldii CBS 7118.
